One subsystem of Pedobacter_sp__Leaf194_SEED_model (roschlec/phdproject), a genome-scale metabolic model of Pedobacter sp. Leaf194: 9 reactions and 9 genes.
The model file names no subsystems; reactions are grouped by the subsystem or pathway that their identifiers have in BiGG, VMH, KEGG or MetaCyc, so a group may be only a fragment of its pathway.

reaction | equation | compartment | EC | gene rule | PMID
5-Hydroxykynurenamine decarboxy-lyase | CO2 + 5-Hydroxykynurenamine <=> H+ + 5-Hydroxykynurenine | cytosol_0 | 4.1.1.28 | fig|1736297.5.peg.234 | -
3-Hydroxy-L-kynurenine hydrolase | H2O + 3-Hydroxy-L-kynurenine => L-Alanine + H+ + 3-Hydroxyanthranilate | cytosol_0 | 3.7.1.3 | fig|1736297.5.peg.4230 | -
Hydorogen-peroxide:hydrogen-peroxide oxidoreductase | 4 O2 + 2 3-Hydroxyanthranilate <=> 2 H2O2 + 2 H+ + 2 O2- + Cinnavalininate | cytosol_0 | 1.11.1.21, 1.11.1.6 | fig|1736297.5.peg.2014 or fig|1736297.5.peg.1248 or fig|1736297.5.peg.3041 | -
L-Tryptophan decarboxy-lyase | L-Tryptophan + H+ => CO2 + Tryptamine | cytosol_0 | 4.1.1.105, 4.1.1.28 | fig|1736297.5.peg.234 | -
rxn03366 | H2O + NADP + 5-(2'-Formylethyl)-4,6-dihydroxypicolinate <=> NADPH + 2 H+ + 5-(2'-Carboxyethyl)-4,6-dihydroxypicolinate | cytosol_0 | 1.2.1.- | fig|1736297.5.peg.1325 | -
rxn03365 | H2O + NAD + 5-(2'-Formylethyl)-4,6-dihydroxypicolinate <=> NADH + 2 H+ + 5-(2'-Carboxyethyl)-4,6-dihydroxypicolinate | cytosol_0 | 1.2.1.- | fig|1736297.5.peg.1325 | -
5-Hydroxy-L-tryptophan decarboxy-lyase | H+ + 5-Hydroxy-L-tryptophan <=> CO2 + Serotonin | cytosol_0 | 4.1.1.28 | fig|1736297.5.peg.234 | -
Indole-3-acetamide amidohydrolase | H2O + Indole-3-acetamide => NH3 + Indoleacetate | cytosol_0 | 3.5.1.4 | fig|1736297.5.peg.4270 or fig|1736297.5.peg.3583 | -
L-tryptophan:oxygen 2,3-oxidoreductase (decyclizing) | O2 + L-Tryptophan => N-Formylkynurenine | cytosol_0 | 1.13.11.11, 1.13.11.52 | fig|1736297.5.peg.507 or fig|1736297.5.peg.507 | -

Genes: fig|1736297.5.peg.2014, fig|1736297.5.peg.1248, fig|1736297.5.peg.3041, fig|1736297.5.peg.234, fig|1736297.5.peg.4230, fig|1736297.5.peg.1325, fig|1736297.5.peg.4270, fig|1736297.5.peg.3583, fig|1736297.5.peg.507

Subsystem: Tryptophan metabolism